# Cell cycle > interphase > DNA replication > elongation > DNA polymerase alpha complex

Organism: Ostreococcus lucimarinus
Source: MapMan bin assignment (Mercator4 X4, Ensembl Plants 39)

Cell cycle > interphase > DNA replication > elongation > DNA polymerase alpha complex > POLA1 catalytic component (1):
- OSTLU_297 (hypothetical protein)

Cell cycle > interphase > DNA replication > elongation > DNA polymerase alpha complex > POLA2 replication fork tethering component (1):
- OSTLU_5039 (hypothetical protein)

Cell cycle > interphase > DNA replication > elongation > DNA polymerase alpha complex > POLA3 primase component (1):
OSTLU_43992

Cell cycle > interphase > DNA replication > elongation > DNA polymerase alpha complex > POLA4 primase component (2):
- OSTLU_48208 (predicted protein)
- OSTLU_41816 (predicted protein)

Identifier: 13.2.2.3.1
Parent bin: Cell cycle > interphase > DNA replication > elongation
Child terms with annotated genes: Cell cycle > interphase > DNA replication > elongation > DNA polymerase alpha complex > POLA1 catalytic component (1); Cell cycle > interphase > DNA replication > elongation > DNA polymerase alpha complex > POLA2 replication fork tethering component (1); Cell cycle > interphase > DNA replication > elongation > DNA polymerase alpha complex > POLA3 primase component (1); Cell cycle > interphase > DNA replication > elongation > DNA polymerase alpha complex > POLA4 primase component (2)
